Pathway: Base excision repair - Bartonella schoenbuchensis
KEGG pathway bsch03410
Organism: Bartonella schoenbuchensis (Prokaryotes > Bacteria > Alphaproteobacteria > Bartonella)
The steps and any description are KEGG's general ones. This genome's genes are matched to them by orthology.
Only part of this genome's gene assignments is listed here.
Class: Genetic Information Processing > Replication and repair

[Genes]
ligA (AAJP84_00615): DNA ligase (NAD+) [K01972; EC 6.5.1.2]
polA (AAJP84_05215): DNA polymerase I [K02335; EC 2.7.7.7]
mutY (AAJP84_03530): A/G-specific adenine glycosylase [K03575; EC 3.2.2.31]
recJ (AAJP84_02015): single-stranded-DNA-specific exonuclease [K07462; EC 3.1.-.-]
mutM (AAJP84_04450): formamidopyrimidine-DNA glycosylase [K10563; EC 3.2.2.23, 4.2.99.18]
nth (AAJP84_04915): endonuclease III [K10773; EC 3.2.2.-, 4.2.99.18]
AAJP84_03310: uracil-DNA glycosylase [K21929; EC 3.2.2.27]
